Pathway: Bacterial secretion system - Paraburkholderia edwinii
KEGG pathway pew03070
Organism: Paraburkholderia edwinii (Prokaryotes > Bacteria > Betaproteobacteria > Paraburkholderia)
Projected from a reference pathway through KEGG orthologs, so not all of it need apply to this organism.
Class: Environmental Information Processing > Membrane transport

Genes
KZJ38_25520: TolC family protein [K12340]
KZJ38_32295: TolC family protein [K12340]
KZJ38_33410: TolC family outer membrane protein [K12340]
KZJ38_34565: TolC family outer membrane protein [K12340]
KZJ38_25515: HlyD family type I secretion periplasmic adaptor subunit [K11003]
KZJ38_29975: HlyD family efflux transporter periplasmic adaptor subunit [K11003]
KZJ38_32300: HlyD family type I secretion periplasmic adaptor subunit [K11003]
KZJ38_25510: type I secretion system permease/ATPase [K11004]
KZJ38_29985: peptidase domain-containing ABC transporter [K11004]
KZJ38_32305: type I secretion system permease/ATPase [K11004]
sctC (KZJ38_21890): type III secretion system outer membrane ring subunit SctC [K03219]
sctJ (KZJ38_21870): type III secretion inner membrane ring lipoprotein SctJ [K03222]
sctR (KZJ38_21850): type III secretion system export apparatus subunit SctR [K03226]
sctS (KZJ38_21845): type III secretion system export apparatus subunit SctS [K03227]
KZJ38_21840: flagellar biosynthetic protein FliR [K03228]
KZJ38_21835: EscU/YscU/HrcU family type III secretion system export apparatus switch protein [K03229]
KZJ38_21830: flagellar biosynthesis protein FlhA [K03230]
KZJ38_21825: FliI/YscN family ATPase [K03224; EC 7.4.2.8]
KZJ38_21855: FliM/FliN family flagellar motor switch protein [K03225]
gspD (KZJ38_01410): type II secretion system secretin GspD [K02453]
KZJ38_05040: type II secretory pathway protein [K02453]
gspD (KZJ38_24380): type II secretion system secretin GspD [K02453]
KZJ38_32445: secretion protein [K02453]
KZJ38_01395: general secretion pathway protein GspC [K02452]
KZJ38_24395: general secretion pathway protein GspC [K02452]
gspF (KZJ38_01400): type II secretion system inner membrane protein GspF [K02455]
KZJ38_05010: type II secretion system F family protein [K02455]
gspF (KZJ38_24390): type II secretion system inner membrane protein GspF [K02455]
KZJ38_32475: type II secretion system F family protein [K02455]
gspG (KZJ38_01390): type II secretion system major pseudopilin GspG [K02456]
gspG (KZJ38_05005): type II secretion system major pseudopilin GspG [K02456]
KZJ38_05045: type II secretion system GspH family protein [K02456]
KZJ38_05050: type II secretion system GspH family protein [K02456]
gspG (KZJ38_24400): type II secretion system major pseudopilin GspG [K02456]
KZJ38_32435: type II secretion system GspH family protein [K02456]
KZJ38_32440: type II secretion system GspH family protein [K02456]
gspG (KZJ38_32480): type II secretion system major pseudopilin GspG [K02456]
KZJ38_01385: GspH/FimT family pseudopilin [K02457]
KZJ38_24405: GspH/FimT family pseudopilin [K02457]
gspI (KZJ38_01380): type II secretion system minor pseudopilin GspI [K02458]
gspI (KZJ38_24340): type II secretion system minor pseudopilin GspI [K02458]
KZJ38_01375: prepilin-type N-terminal cleavage/methylation domain-containing protein [K02459]
KZJ38_24345: prepilin-type N-terminal cleavage/methylation domain-containing protein [K02459]
gspK (KZJ38_01370): type II secretion system minor pseudopilin GspK [K02460]
gspK (KZJ38_24445): type II secretion system minor pseudopilin GspK [K02460]
gspL (KZJ38_01365): type II secretion system protein GspL [K02461]
gspL (KZJ38_24410): type II secretion system protein GspL [K02461]
KZJ38_01360: type II secretion system protein M [K02462]
KZJ38_24415: type II secretion system protein M [K02462]
gspE (KZJ38_01405): type II secretion system ATPase GspE [K02454; EC 7.4.2.8]
KZJ38_05015: GspE/PulE family protein [K02454; EC 7.4.2.8]
gspE (KZJ38_24385): type II secretion system ATPase GspE [K02454; EC 7.4.2.8]
KZJ38_32470: GspE/PulE family protein [K02454; EC 7.4.2.8]
secD (KZJ38_04615): protein translocase subunit SecD [K03072]
secF (KZJ38_04610): protein translocase subunit SecF [K03074]
secE (KZJ38_02880): preprotein translocase subunit SecE [K03073]
secG (KZJ38_08330): preprotein translocase subunit SecG [K03075]
secY (KZJ38_03060): preprotein translocase subunit SecY [K03076]
yajC (KZJ38_04620): preprotein translocase subunit YajC [K03210]
yidC (KZJ38_01270): membrane protein insertase YidC [K03217]
secA (KZJ38_03915): preprotein translocase subunit SecA [K03070; EC 7.4.2.8]
ftsY (KZJ38_21175): signal recognition particle-docking protein FtsY [K03110]
secB (KZJ38_21365): protein-export chaperone SecB [K03071]
ffh (KZJ38_04025): signal recognition particle protein [K03106; EC 3.6.5.4]
tatA (KZJ38_03370): Sec-independent protein translocase subunit TatA [K03116]
tatB (KZJ38_03375): Sec-independent protein translocase protein TatB [K03117]
tatC (KZJ38_03380): twin-arginine translocase subunit TatC [K03118]
vgrG (KZJ38_03500): type VI secretion system tip protein VgrG [K11904]
vgrG (KZJ38_18730): type VI secretion system tip protein VgrG [K11904]
KZJ38_22845: type VI secretion system tip protein VgrG [K11904]
vgrG (KZJ38_29760): type VI secretion system tip protein VgrG [K11904]
vgrG (KZJ38_31855): type VI secretion system tip protein VgrG [K11904]
vgrG (KZJ38_32890): type VI secretion system tip protein VgrG [K11904]
KZJ38_03445: type VI secretion system tube protein Hcp [K11903]
hcp (KZJ38_20360): type VI secretion system tube protein Hcp [K11903]
hcp (KZJ38_28625): type VI secretion system tube protein Hcp [K11903]
KZJ38_30530: type VI secretion system tube protein Hcp [K11903]
KZJ38_31830: type VI secretion system tube protein Hcp [K11903]
KZJ38_32920: Hcp family type VI secretion system effector [K11903]
tssJ (KZJ38_03440): type VI secretion system lipoprotein TssJ [K11906]
tssJ (KZJ38_22810): type VI secretion system lipoprotein TssJ [K11906]
tssJ (KZJ38_32850): type VI secretion system lipoprotein TssJ [K11906]
tssM (KZJ38_03425): type VI secretion system membrane subunit TssM [K11891]
KZJ38_22820: type VI secretion protein VasK [K11891]
tssM (KZJ38_30585): type VI secretion system membrane subunit TssM [K11891]
KZJ38_31800: hypothetical protein [K11891]
KZJ38_32870: type VI secretion protein VasK [K11891]
tssL (KZJ38_03430): type VI secretion system protein TssL, long form [K11892]
icmH (KZJ38_30580): type IVB secretion system protein IcmH/DotU [K11892]
KZJ38_31805: DotU/TssL family secretion system protein [K11892]
KZJ38_32910: DotU family type IV/VI secretion system protein [K11892]
tssH (KZJ38_03460): type VI secretion system ATPase TssH [K11907]
tssH (KZJ38_30555): type VI secretion system ATPase TssH [K11907]
tssH (KZJ38_31850): type VI secretion system ATPase TssH [K11907]
